DNA replication in Candidatus Bartonella washoeensis Sb944nv

Class: Genetic information processing. Proteins placed by automatic annotation (unreviewed entries).

Member: ribonucleoside-diphosphate reductase (EC 1.17.4.1). Genes: MCQ_00046 (J0Z1R1), MCQ_00045 (J1JAG7)
  a 2'-deoxyribonucleoside 5'-diphosphate + [thioredoxin]-disulfide + H2O = a ribonucleoside 5'-diphosphate + [thioredoxin]-dithiol [RHEA:23252]
